Organism: Marivivens niveibacter. Proteins placed by automatic annotation (unreviewed entries).

Member: lipid IVA 3-deoxy-D-manno-octulosonic acid transferase (EC 2.4.99.12). Genes: BVC71_12370 (A0A251WWA0), BVC71_06895 (A0A251WYW9)
  lipid IVA (E. coli) + CMP-3-deoxy-beta-D-manno-octulosonate = alpha-Kdo-(2->6)-lipid IVA (E. coli) + CMP + H(+) [RHEA:28066]

Pathway: LPS core biosynthesis (bacterial outer membrane biogenesis) in Marivivens niveibacter.
